Acetoin degradation in Neomicrococcus aestuarii

Class: Ketone degradation. Proteins placed by automatic annotation (unreviewed entries).

Other members. Genes: BHE16_10810 (A0A1L2ZQR0)
